EMBL GEMs Chlorobium ferrooxidans DSM 13031: Fatty acid activation
Organism: Chlorobium ferrooxidans DSM 13031
3 reactions and 2 genes.
The model file names no subsystems; reactions are grouped by the subsystem or pathway that their identifiers have in BiGG, VMH, KEGG or MetaCyc, so a group may be only a fragment of its pathway.

1. Fatty acid  CoA ligase  hexadecanoate (FACOAL160), EC 6.2.1.3
   ATP + CoA + Hexadecanoate (n-C16:0) → AMP + Palmitoyl-CoA (n-C16:0CoA) + Diphosphate  (cytosol)
   Genes: WP_006365741.1 or WP_006365896.1

2. Fatty acid  CoA ligase  hexadecenoate (FACOAL161)
   ATP + CoA + Hexadecenoate (n-C16:1) → AMP + Hexadecenoyl-CoA (n-C16:1CoA) + Diphosphate  (cytosol)
   Genes: WP_006365741.1

3. Fatty acid  CoA ligase  octadecenoate (FACOAL181)
   ATP + CoA + Octadecenoate (n-C18:1) → AMP + Octadecenoyl-CoA (n-C18:1CoA) + Diphosphate  (cytosol)
   Genes: WP_006365741.1

Genes: WP_006365741.1, WP_006365896.1